Organism: Brevibacterium mcbrellneri ATCC 49030. Proteins placed by automatic annotation (unreviewed entries).

Sub-pathway: L-homoserine from L-aspartate
Step 1 of 3: aspartate kinase (EC 2.7.2.4). Genes: lysC (HMPREF0183_1195, D4YMN5)
  L-aspartate + ATP = 4-phospho-L-aspartate + ADP [RHEA:23776]
Step 2 of 3: aspartate-semialdehyde dehydrogenase (EC 1.2.1.11). Genes: asd (HMPREF0183_1196, D4YMN6)
  L-aspartate 4-semialdehyde + phosphate + NADP(+) = 4-phospho-L-aspartate + NADPH + H(+) [RHEA:24284]
Step 3 of 3: homoserine dehydrogenase (EC 1.1.1.3). Genes: hom (HMPREF0183_0362, D4YKA2)
  L-homoserine + NAD(+) = L-aspartate 4-semialdehyde + NADH + H(+) [RHEA:15757]
  L-homoserine + NADP(+) = L-aspartate 4-semialdehyde + NADPH + H(+) [RHEA:15761]

Sub-pathway: O-acetyl-L-homoserine from L-homoserine
Step 1 of 1: homoserine O-acetyltransferase (EC 2.3.1.31). Genes: metX (HMPREF0183_1556, D4YNP6)
  L-homoserine + acetyl-CoA = O-acetyl-L-homoserine + CoA [RHEA:13701]

Not placed at a step:
Other members. Genes: metE (HMPREF0183_0827, D4YLL7)

Pathway: L-methionine biosynthesis via de novo pathway (amino-acid biosynthesis) in Brevibacterium mcbrellneri ATCC 49030.
